Gut microbiome atlas model msp_0958, a genome-scale metabolic model of unclassified Flavonifractor (metagenomic species pangenome msp_0958): subsystems with one or two reactions
The model file names no subsystems; reactions are grouped by the subsystem or pathway that their identifiers have in BiGG, VMH, KEGG or MetaCyc, so a group may be only a fragment of its pathway.

(aminomethyl)phosphonate degradation
1. Pyrophosphate phosphohydrolase, EC 3.6.1.1
   H2O + PPi → 2 Phosphate + 2 H+  (cytosol)

superoxide radicals degradation
1. Superoxide:superoxide oxidoreductase, EC 1.15.1.1
   2 O2- → O2 + H2O2  (cytosol)

D-Alanine metabolism
1. L-Alanine racemase, EC 5.1.1.1
   L-Alanine ⇌ D-Alanine  (cytosol)
2. D-AlanineD-Alanine ligase (ADP-forming), EC 6.3.2.4
   ATP + 2 D-Alanine → ADP + Phosphate + H+ + Ala-Ala  (cytosol)

Synthesis and degradation of ketone bodies
1. (S)-3-Hydroxy-3-methylglutaryl-CoA acetoacetate-lyase, EC 4.1.3.4
   HMG-CoA ⇌ Acetyl-CoA + Acetoacetate  (cytosol)
2. Succinyl-CoA:3-oxo-acid CoA-transferase, EC 2.8.3.5
   Succinyl-CoA + Acetoacetate ⇌ Succinate + Acetoacetyl-CoA  (cytosol)

beta-Alanine metabolism
1. L-Aspartate 1-carboxy-lyase, EC 4.1.1.11, 4.1.1.15
   L-Aspartate + H+ → CO2 + beta-Alanine  (cytosol)
2. beta-Aminopropion aldehyde:NAD+ oxidoreductase, EC 1.2.1.3
   H2O + NAD + 3-Aminopropanal → NADH + 2 H+ + beta-Alanine  (cytosol)

S-methyl-5-thio-alpha-D-ribose 1-phosphate degradation II
1. O-Acetyl-L-homoserine acetate-lyase (adding methanethiol), EC 2.5.1.49, 4.2.99.10
   MTTL + O-Acetyl-L-homoserine → Acetate + L-Methionine + H+  (cytosol)

Ubiquinone and other terpenoid-quinone biosynthesis
1. L-Tyrosine:2-oxoglutarate aminotransferase, EC 2.6.1.1, 2.6.1.1, 2.6.1.9, 2.6.1.5, 2.6.1.57, 2.6.1.9
   2-Oxoglutarate + L-Tyrosine ⇌ L-Glutamate + p-hydroxyphenylpyruvate  (cytosol)
2. rxn04673, EC 2.5.1.-
   1-4-Dihydroxy-2-naphthoate + Phytyl diphosphate → CO2 + PPi + H+ + Demethylphylloquinone  (cytosol)

Biotin metabolism
1. Biotin:CoA ligase (AMP-forming), EC 6.2.1.11, 6.3.4.9, 6.3.4.10, 6.3.4.11, 6.3.4.15
   PPi + Biotinyl-5-AMP → ATP + H+ + BIOT  (cytosol)
2. Biotinyl-5'-AMP:apo-[carboxylase] ligase (AMP-forming), EC 6.3.4.9, 6.3.4.10, 6.3.4.11, 6.3.4.15
   Biotinyl-5-AMP + Apo-[carboxylase] → AMP + Holo-[carboxylase]  (cytosol)

Fatty acid elongation
1. Acetyl-CoA:acetyl-CoA C-acetyltransferase, EC 2.3.1.9, 2.3.1.16
   CoA + 3-Oxohexanoyl-CoA → Acetyl-CoA + Butyryl-CoA  (cytosol)

Sphingolipid metabolism
1. D-Glucosyl-N-acylsphingosine glucohydrolase, EC 3.2.1.45
   H2O + Glucocerebroside → D-Glucose + Ceramide  (cytosol)
2. Acylneuraminyl hydrolase, EC 3.2.1.18
   H2O + GM4 → Neu5Ac + Cerebroside  (cytosol)

L-idonate degradation
1. D-Gluconate:NAD+ 5-oxidoreductase, EC 1.1.1.69
   NADH + H+ + 5-Dehydrogluconate → NAD + GLCN  (cytosol)
2. D-Gluconate:NADP+ 5-oxidoreductase, EC 1.1.1.69
   NADPH + H+ + 5-Dehydrogluconate → NADP + GLCN  (cytosol)

sedoheptulose bisphosphate bypass
1. ATP:Sedoheptulose 7-phosphate 1-phosphotransferase, EC 2.7.1.11
   ATP + Sedoheptulose7-phosphate → ADP + Sedoheptulose 1,7-bisphosphate  (cytosol)

L-lysine biosynthesis I
1. L-Aspartate-4-semialdehyde hydro-lyase (adding pyruvate and, EC 4.2.1.52
   Pyruvate + L-Aspartate4-semialdehyde → 2 H2O + H+ + Dihydrodipicolinate  (cytosol)

C5-Branched dibasic acid metabolism
1. Succinyl-CoA:citramalate CoA-transferase, EC 2.8.3.7
   Succinyl-CoA + Itaconate ⇌ Succinate + Itaconyl-CoA  (cytosol)

Tyrosine metabolism
1. 4-Hydroxyphenylacetate:CoA ligase (AMP-forming), EC 6.2.1.30, 6.2.1.-
   ATP + CoA + H+ + 4-Hydroxyphenylacetate → PPi + AMP + 4-Hydroxyphenylacetyl-CoA  (cytosol)
2. 3,4-Dihydroxyphenylethyleneglycol:NAD+ oxidoreductase, EC 1.1.1.1
   NADH + H+ + 3,4-Dihydroxymandelaldehyde → NAD + 3,4-Dihydroxyphenylethyleneglycol  (cytosol)

glycocholate metabolism (bacteria)
1. 3alpha,7alpha,12alpha-Trihydroxy-5beta-cholanate:NAD+, EC 1.1.1.159
   NADH + H+ + 3alpha,12alpha-Dihydroxy-7-oxo-5beta-cholanate → NAD + Cholate  (cytosol)

Ascorbate and aldarate metabolism
1. D-Glucuronolactone:NAD+ oxidoreductase, EC 1.2.1.3
   2 H2O + NAD + Glucurone → NADH + 3 H+ + D-Glucarate  (cytosol)
2. rxn07489, EC 3.1.3.-
   H2O + L-Galactose 1-phosphate → Phosphate + H+ + L-Galactose  (cytosol)

Lipopolysaccharide biosynthesis
1. CTP:3-deoxy-D-manno-octulosonate cytidylyltransferase, EC 2.7.7.38
   CTP + KDO → PPi + CMP-KDO  (cytosol)
2. (R)-3-Hydroxytetradecanoly-[acyl-carrier-protein]:UDP-N-acetyl-, EC 2.3.1.129
   UDP-N-acetylglucosamine + HMA → UDP-3-O-(beta-hydroxymyristoyl)-N-acetylglucosamine + ACP  (cytosol)

superpathway of seleno-compound metabolism
1. O3-Acetyl-L-serine acetate-lyase (adding hydrogen sulfide), EC 2.5.1.47
   O-Acetyl-L-serine + Selenide ⇌ Acetate + H+ + Selenocysteine  (cytosol)

arachidonate metabolites biosynthesis
1. (5-Glutamyl)-peptide:amino-acid 5-glutamyltransferase, EC 2.3.2.2
   H2O + Leukotriene C4 ⇌ L-Glutamate + LTD4  (cytosol)

D-Arginine and D-ornithine metabolism
1. D-threo-2,4-diaminopentanoate:NADP+ oxidoreductase(phosphorylating), EC 1.2.1.12, 1.4.1.12
   H2O + NADP + 2,4-Diaminopentanoate ⇌ NADPH + NH3 + H+ + 2-Amino-4-oxopentanoate  (cytosol)

Phenylpropanoid biosynthesis
1. beta-D-Glucosyl-2-coumarinate glucohydrolase, EC 3.2.1.21
   H2O + beta-D-Glucosyl-2-coumarinate → D-Glucose + 2-Coumarinate  (cytosol)

Caprolactam degradation
1. 6-Hydroxyhexanoate:NADP+ oxidoreductase, EC 1.1.1.2
   NADPH + H+ + 6-Oxohexanoate → NADP + 6-Hydroxyhexanoate  (cytosol)

Chlorocyclohexane and chlorobenzene degradation
1. Chloroacetic acid halidohydrolase, EC 3.8.1.2, 3.8.1.3
   H2O + Chloroacetic acid ⇌ H+ + Cl- + Glycolate  (cytosol)

Dioxin degradation
1. 2-Hydroxy-6-oxo-(2'-aminophenyl)-hexa-2,4-dienoate benzoylhydrolase, EC 3.7.1.-
   H2O + 2-Hydroxy-6-oxo-(2'-aminophenyl)-hexa-2,4-dienoate → H+ + Anthranilate + Oxopent-4-enoate  (cytosol)

poly(ribitol phosphate) wall teichoic acid biosynthesis I (B. subtilis)
1. UDP-N-acetyl-D-mannosamine:N-acetyl-beta-D-, EC 2.4.1.187
   UDP-N-acetyl-D-mannosamine + Undecaprenyl diphospho N-acetyl-glucosamine ⇌ UDP + N-Acetyl-beta-D-mannosaminyl-1,4-N-acetyl-D- glucosaminyldiphosphoundecaprenol  (cytosol)

acetyl-CoA fermentation to butanoate II
1. (S)-3-Hydroxybutanoyl-CoA:NADP+ oxidoreductase, EC 1.1.1.157
   NADPH + H+ + Acetoacetyl-CoA → NADP + 3-Hydroxybutanoyl-CoA  (cytosol)

Butirosin and neomycin biosynthesis
1. FMNH2:NAD+ oxidoreductase, EC 1.5.1.29
   NADH + FMN + H+ → NAD + FMNH2  (cytosol)
2. FMNH2:NADP+ oxidoreductase, EC 1.5.1.29
   NADPH + FMN + H+ → NADP + FMNH2  (cytosol)

Xylene degradation
1. 2-Hydroxy-5-methyl-cis,cis-muconic-semialdehyde formylhydrolase, EC 3.7.1.9
   H2O + 2-Hydroxy-5-methyl-cis,cis-muconic semialdehyde → Formate + H+ + 2-Hydroxy-cis-hex-2,4-dienoate  (cytosol)

Limonene and pinene degradation
1. Aldehyde:NAD+ oxidoreductase, EC 1.2.1.3
   H2O + NAD + Perillaldehyde → NADH + 2 H+ + Perillic acid  (cytosol)

Biosynthesis of ansamycins
1. sedoheptulose-7-phosphate:D-glyceraldehyde-3-phosphate, EC 2.2.1.1
   ribose-5-phosphate + Aminofructose 6-phosphate → Sedoheptulose7-phosphate + Iminoerythrose 4-phosphate  (cytosol)

Biosynthesis of vancomycin group antibiotics
1. rxn04482
   FMN + (S)-4-Hydroxymandelate → FMNH2 + 4-Hydroxybenzoylformate  (cytosol)

Naphthalene degradation
1. alcohol:NAD+ oxidoreductase, EC 1.1.1.1
   NADH + H+ + 1-Naphthaldehyde → NAD + 1-Naphthalenemethanol  (cytosol)
2. alcohol:NAD+ oxidoreductase, EC 1.1.1.1
   NADH + H+ + 2-Naphthaldehyde → NAD + (2-Naphthyl)methanol  (cytosol)

glycine betaine biosynthesis IV (from glycine)
1. S-adenosyl-L-methionine:sarcosine N-methyltransferase, EC 2.1.1.156, 2.1.1.157
   S-Adenosyl-L-methionine + Sarcosine → S-Adenosyl-homocysteine + H+ + Dimethylglycine  (cytosol)

long-chain fatty acid activation
1. fatty-acid--CoA ligase (tetradecanoate), EC 6.2.1.3
   ATP + CoA + H+ + Myristic acid → PPi + AMP + Myristoyl-CoA  (cytosol)

hydrogen oxidation II (aerobic, NAD)
1. Hydrogen:NAD+ oxidoreductase, EC 1.12.1.2
   NAD + H2 → NADH + H+  (cytosol)

Ether lipid metabolism
1. Acetyl-CoA:1-alkyl-sn-glycero-3-phosphate 2-O-acetyltransferase, EC 2.3.1.51
   Acyl-CoA + 1-Alkyl-sn-glycero-3-phosphate → CoA + 2-Acyl-1-alkyl-sn-glycero-3-phosphate  (cytosol)
2. rxn07262, EC 3.1.4.4
   H2O + H+ + Plasmenylethanolamine → Aminoethanol + 2-Acyl-1-(1-alkenyl)-sn-glycero-3-phosphate  (cytosol)

Glycosphingolipid biosynthesis - ganglio series
1. N-Acetyl-D-galactosaminyl-(N-acetylneuraminyl)-D-galactosyl-D-, EC 3.2.1.52
   H2O + GM2 → N-Acetyl-D-chondrosamine + GM3  (cytosol)

Penicillin and cephalosporin biosynthesis
1. Penicillin hydrolase, EC 3.5.2.6
   H2O + Penam → H+ + Penicilloic acid  (cytosol)

hydrogen oxidation III (anaerobic, NADP)
1. hydrogen:NADP+ oxidoreductase, EC 1.12.1.2
   NADP + H2 → NADPH + H+  (cytosol)

UREA CYCLE
1. rxn07456, EC 6.3.5.5
   2 ATP + NH3 + H2CO3 → 2 ADP + Phosphate + H+ + Carbamoylphosphate  (cytosol)

vancomycin resistance I
1. D-Ala-D-Ala dipeptidase, EC 3.4.13.22, 3.4.17.14
   H2O + Ala-Ala ⇌ 2 D-Alanine  (cytosol)

Biosynthesis of unsaturated fatty acids
1. rxn07573, EC 1.1.1.-
   NADPH + H+ + 3-Oxostearoyl-CoA → NADP + 3-Hydroxystearoyl-CoA  (cytosol)

enterobacterial common antigen biosynthesis
1. UDP-N-acetylglucosamine:undecaprenylphosphate N-acetylglucosamine -1-phosphate transferase, EC 2.7.8.33
   UDP-N-acetylglucosamine + Undecaprenylphosphate ⇌ UMP + Undecaprenyl diphospho N-acetyl-glucosamine  (cytosol)

superpathway of fatty acid biosynthesis II (plant)
1. enoyl-[acyl-carrier-protein] reductase (NADH) (n-C16:0), EC 1.3.1.9
   NADH + H+ + (2E)-Hexadecenoyl-[acp] → NAD + Palmitoyl-ACP  (cytosol)

palmitate biosynthesis I (animals and fungi)
1. enoyl-[acyl-carrier-protein] reductase (NADPH) (n-C16:0), EC 1.3.1.10
   NADPH + H+ + (2E)-Hexadecenoyl-[acp] → NADP + Palmitoyl-ACP  (cytosol)

superpathway of branched chain amino acid biosynthesis
1. ketol-acid reductoisomerase (2-Acetolactate), EC 1.1.1.86
   NADPH + H+ + 2-Aceto-2-hydroxybutanoate → NADP + 2,3-Dihydroxy-3-methylvalerate  (cytosol)

spermine and spermidine degradation I
1. Spermidine acetyltransferase, EC 2.3.1.57
   Acetyl-CoA + Spermidine → CoA + H+ + N1-Acetylspermidine  (cytosol)

superpathway of phospholipid biosynthesis I (bacteria)
1. stearoyl-glycerol-3-phosphate O-acyltransferase, EC 2.3.1.15
   Glycerol-3-phosphate + strcoa → CoA + 1-octadecanoyl-sn-glycerol 3-phosphate  (cytosol)

Arachidonic acid metabolism
1. (5-Glutamyl)-peptide:amino-acid 5-glutamyltransferase, EC 2.3.2.2
   Leukotriene C4 + Amino acid ⇌ LTD4 + 5-L-Glutamyl amino acid  (cytosol)

sulfide oxidation III (persulfide dioxygenase)
1. S-sulfanylglutathione:oxygen oxidoreductase, EC 1.13.11.18
   H2O + O2 + S-Sulfanylglutathione → GSH + Sulfite  (cytosol)

ATP biosynthesis
1. ATP synthase (four protons for one ATP) (periplasm), EC 3.6.3.14, 7.1.2.2
   ADP [cytosol] + Phosphate [cytosol] + 4 H+ [extracellularC] → H2O [cytosol] + ATP [cytosol] + 3 H+ [cytosol]

L-leucine degradation I
1. 4-Methyl-2-oxopentanoate:NAD+ oxidoreductase, EC 1.2.1.25
   ADP + Phosphate + Isovaleryl-CoA → ATP + CoA + Isovaleric acid  (cytosol)